(R)-mevalonate biosynthesis in Bipolaris sorokiniana ND90Pr

Class: Metabolic intermediate biosynthesis. Proteins placed by automatic annotation (unreviewed entries).

Sub-pathway: (R)-mevalonate from acetyl-CoA
Step 3 of 3: hydroxymethylglutaryl-CoA reductase (NADPH) (EC 1.1.1.34). Genes: COCSADRAFT_89878 (M2T486)
  (R)-mevalonate + 2 NADP(+) + CoA = (3S)-3-hydroxy-3-methylglutaryl-CoA + 2 NADPH + 2 H(+) [RHEA:15989]
